Pathway: Fatty acid biosynthesis - Sphingomonas lacunae
KEGG pathway slan00061
Organism: Sphingomonas lacunae (Prokaryotes > Bacteria > Alphaproteobacteria > Sphingomonas)
Genes are placed on KEGG's reference pathway by orthology. The organism may not use every step.
Class: Metabolism > Lipid metabolism

## Fatty acid biosynthesis, elongation (module M00083, complete in this genome)
1. Acetyl-[acyl-carrier protein] + Malonyl-[acyl-carrier protein] => Acetoacetyl-[acp]. Acetyl-[acyl-carrier protein] + Malonyl-[acyl-carrier protein] <=> Acetoacetyl-[acp] + CO2 + Acyl-carrier protein (R04355, EC 2.3.1.179). Catalysed by 3-oxoacyl-[acyl-carrier-protein] synthase II: fabF (GV829_12900).
2. Acetoacetyl-[acp] <=> (3R)-3-Hydroxybutanoyl-[acyl-carrier protein]. (3R)-3-Hydroxybutanoyl-[acyl-carrier protein] + NADP+ <=> Acetoacetyl-[acp] + NADPH + H+ (R04533, EC 1.1.1.100). Catalysed by 3-oxoacyl-[acyl-carrier protein] reductase: GV829_11615, fabG (GV829_12915), GV829_13930, GV829_01705, GV829_01945, GV829_02175, GV829_02180, GV829_02190.
3. (3R)-3-Hydroxybutanoyl-[acyl-carrier protein] <=> But-2-enoyl-[acyl-carrier protein]. (3R)-3-Hydroxybutanoyl-[acyl-carrier protein] <=> But-2-enoyl-[acyl-carrier protein] + H2O (R04428, EC 4.2.1.59). Catalysed by 3-hydroxyacyl-[acyl-carrier-protein] dehydratase: fabZ (GV829_12520).
4. But-2-enoyl-[acyl-carrier protein] <=> Butyryl-[acp]. Butyryl-[acp] + NAD+ <=> But-2-enoyl-[acyl-carrier protein] + NADH + H+ (R04429, EC 1.3.1.9). Catalysed by enoyl-[acyl-carrier protein] reductase I: GV829_02620; enoyl-[acyl-carrier protein] reductase II: GV829_11805, GV829_00895. Alternatively: Butyryl-[acp] + NADP+ <=> But-2-enoyl-[acyl-carrier protein] + NADPH + H+ (R04430, EC 1.3.1.10). Catalysed by enoyl-[acyl-carrier protein] reductase I: GV829_02620.
5. Butyryl-[acp] + Malonyl-[acyl-carrier protein] => 3-Oxohexanoyl-[acp]. Butyryl-[acp] + Malonyl-[acyl-carrier protein] <=> 3-Oxohexanoyl-[acp] + CO2 + Acyl-carrier protein (R04952, EC 2.3.1.179). Catalysed by 3-oxoacyl-[acyl-carrier-protein] synthase II: fabF.
6. 3-Oxohexanoyl-[acp] <=> (3R)-3-Hydroxyhexanoyl-[acyl-carrier protein]. (3R)-3-Hydroxyhexanoyl-[acyl-carrier protein] + NADP+ <=> 3-Oxohexanoyl-[acp] + NADPH + H+ (R04953, EC 1.1.1.100). Catalysed by 3-oxoacyl-[acyl-carrier protein] reductase: GV829_11615, fabG, GV829_13930, GV829_01705, GV829_01945, GV829_02175, GV829_02180, GV829_02190.
7. (3R)-3-Hydroxyhexanoyl-[acyl-carrier protein] <=> trans-Hex-2-enoyl-[acp]. (3R)-3-Hydroxyhexanoyl-[acyl-carrier protein] <=> trans-Hex-2-enoyl-[acp] + H2O (R04954, EC 4.2.1.59). Catalysed by 3-hydroxyacyl-[acyl-carrier-protein] dehydratase: fabZ.
8. trans-Hex-2-enoyl-[acp] <=> Hexanoyl-[acp]. Hexanoyl-[acp] + NAD+ <=> trans-Hex-2-enoyl-[acp] + NADH + H+ (R04955, EC 1.3.1.9). Catalysed by enoyl-[acyl-carrier protein] reductase I: GV829_02620; enoyl-[acyl-carrier protein] reductase II: GV829_11805, GV829_00895. Alternatively: Hexanoyl-[acp] + NADP+ <=> trans-Hex-2-enoyl-[acp] + NADPH + H+ (R04956, EC 1.3.1.10). Catalysed by enoyl-[acyl-carrier protein] reductase I: GV829_02620.
9. Hexanoyl-[acp] + Malonyl-[acyl-carrier protein] => 3-Oxooctanoyl-[acp]. Hexanoyl-[acp] + Malonyl-[acyl-carrier protein] <=> 3-Oxooctanoyl-[acp] + CO2 + Acyl-carrier protein (R04957, EC 2.3.1.179). Catalysed by 3-oxoacyl-[acyl-carrier-protein] synthase II: fabF.
10. 3-Oxooctanoyl-[acp] <=> (3R)-3-Hydroxyoctanoyl-[acyl-carrier protein]. (3R)-3-Hydroxyoctanoyl-[acyl-carrier protein] + NADP+ <=> 3-Oxooctanoyl-[acp] + NADPH + H+ (R04536, EC 1.1.1.100). Catalysed by 3-oxoacyl-[acyl-carrier protein] reductase: GV829_11615, fabG, GV829_13930, GV829_01705, GV829_01945, GV829_02175, GV829_02180, GV829_02190.
11. (3R)-3-Hydroxyoctanoyl-[acyl-carrier protein] <=> trans-Oct-2-enoyl-[acp]. (3R)-3-Hydroxyoctanoyl-[acyl-carrier protein] <=> trans-Oct-2-enoyl-[acp] + H2O (R04537, EC 4.2.1.59). Catalysed by 3-hydroxyacyl-[acyl-carrier-protein] dehydratase: fabZ.
12. trans-Oct-2-enoyl-[acp] <=> Octanoyl-[acp]. Octanoyl-[acp] + NAD+ <=> trans-Oct-2-enoyl-[acp] + NADH + H+ (R04958, EC 1.3.1.9). Catalysed by enoyl-[acyl-carrier protein] reductase I: GV829_02620; enoyl-[acyl-carrier protein] reductase II: GV829_11805, GV829_00895. Alternatively: Octanoyl-[acp] + NADP+ <=> trans-Oct-2-enoyl-[acp] + NADPH + H+ (R04959, EC 1.3.1.10). Catalysed by enoyl-[acyl-carrier protein] reductase I: GV829_02620.
13. Octanoyl-[acp] + Malonyl-[acyl-carrier protein] => 3-Oxodecanoyl-[acp]. Octanoyl-[acp] + Malonyl-[acyl-carrier protein] <=> 3-Oxodecanoyl-[acp] + CO2 + Acyl-carrier protein (R04960, EC 2.3.1.179). Catalysed by 3-oxoacyl-[acyl-carrier-protein] synthase II: fabF.
14. 3-Oxodecanoyl-[acp] <=> (3R)-3-Hydroxydecanoyl-[acyl-carrier protein]. (3R)-3-Hydroxydecanoyl-[acyl-carrier protein] + NADP+ <=> 3-Oxodecanoyl-[acp] + NADPH (R04534, EC 1.1.1.100). Catalysed by 3-oxoacyl-[acyl-carrier protein] reductase: GV829_11615, fabG, GV829_13930, GV829_01705, GV829_01945, GV829_02175, GV829_02180, GV829_02190.
15. (3R)-3-Hydroxydecanoyl-[acyl-carrier protein] <=> trans-Dec-2-enoyl-[acp]. (3R)-3-Hydroxydecanoyl-[acyl-carrier protein] <=> trans-Dec-2-enoyl-[acp] + H2O (R04535, EC 4.2.1.59). Catalysed by 3-hydroxyacyl-[acyl-carrier-protein] dehydratase: fabZ.
16. trans-Dec-2-enoyl-[acp] <=> Decanoyl-[acp]. Decanoyl-[acp] + NAD+ <=> trans-Dec-2-enoyl-[acp] + NADH + H+ (R04961, EC 1.3.1.9). Catalysed by enoyl-[acyl-carrier protein] reductase I: GV829_02620; enoyl-[acyl-carrier protein] reductase II: GV829_11805, GV829_00895. Alternatively: Decanoyl-[acp] + NADP+ <=> trans-Dec-2-enoyl-[acp] + NADPH + H+ (R04962, EC 1.3.1.10). Catalysed by enoyl-[acyl-carrier protein] reductase I: GV829_02620.
17. Decanoyl-[acp] + Malonyl-[acyl-carrier protein] => 3-Oxododecanoyl-[acp]. Decanoyl-[acp] + Malonyl-[acyl-carrier protein] <=> 3-Oxododecanoyl-[acp] + CO2 + Acyl-carrier protein (R04963, EC 2.3.1.179). Catalysed by 3-oxoacyl-[acyl-carrier-protein] synthase II: fabF.
18. 3-Oxododecanoyl-[acp] <=> (3R)-3-Hydroxydodecanoyl-[acyl-carrier protein]. (3R)-3-Hydroxydodecanoyl-[acyl-carrier protein] + NADP+ <=> 3-Oxododecanoyl-[acp] + NADPH + H+ (R04964, EC 1.1.1.100). Catalysed by 3-oxoacyl-[acyl-carrier protein] reductase: GV829_11615, fabG, GV829_13930, GV829_01705, GV829_01945, GV829_02175, GV829_02180, GV829_02190.
19. (3R)-3-Hydroxydodecanoyl-[acyl-carrier protein] <=> trans-Dodec-2-enoyl-[acp]. (3R)-3-Hydroxydodecanoyl-[acyl-carrier protein] <=> trans-Dodec-2-enoyl-[acp] + H2O (R04965, EC 4.2.1.59). Catalysed by 3-hydroxyacyl-[acyl-carrier-protein] dehydratase: fabZ.
20. trans-Dodec-2-enoyl-[acp] <=> Dodecanoyl-[acyl-carrier protein]. Dodecanoyl-[acyl-carrier protein] + NAD+ <=> trans-Dodec-2-enoyl-[acp] + NADH + H+ (R04724, EC 1.3.1.9). Catalysed by enoyl-[acyl-carrier protein] reductase I: GV829_02620; enoyl-[acyl-carrier protein] reductase II: GV829_11805, GV829_00895. Alternatively: Dodecanoyl-[acyl-carrier protein] + NADP+ <=> trans-Dodec-2-enoyl-[acp] + NADPH + H+ (R04725, EC 1.3.1.10). Catalysed by enoyl-[acyl-carrier protein] reductase I: GV829_02620.
21. Dodecanoyl-[acyl-carrier protein] + Malonyl-[acyl-carrier protein] => 3-Oxotetradecanoyl-[acp]. Dodecanoyl-[acyl-carrier protein] + Malonyl-[acyl-carrier protein] <=> 3-Oxotetradecanoyl-[acp] + CO2 + Acyl-carrier protein (R04726, EC 2.3.1.179). Catalysed by 3-oxoacyl-[acyl-carrier-protein] synthase II: fabF.
22. 3-Oxotetradecanoyl-[acp] <=> (3R)-3-Hydroxytetradecanoyl-[acyl-carrier protein]. (3R)-3-Hydroxytetradecanoyl-[acyl-carrier protein] + NADP+ <=> 3-Oxotetradecanoyl-[acp] + NADPH + H+ (R04566, EC 1.1.1.100). Catalysed by 3-oxoacyl-[acyl-carrier protein] reductase: GV829_11615, fabG, GV829_13930, GV829_01705, GV829_01945, GV829_02175, GV829_02180, GV829_02190.
23. (3R)-3-Hydroxytetradecanoyl-[acyl-carrier protein] <=> trans-Tetradec-2-enoyl-[acp]. (3R)-3-Hydroxytetradecanoyl-[acyl-carrier protein] <=> trans-Tetradec-2-enoyl-[acp] + H2O (R04568, EC 4.2.1.59). Catalysed by 3-hydroxyacyl-[acyl-carrier-protein] dehydratase: fabZ.
24. trans-Tetradec-2-enoyl-[acp] <=> Tetradecanoyl-[acp]. Tetradecanoyl-[acp] + NAD+ <=> trans-Tetradec-2-enoyl-[acp] + NADH + H+ (R04966, EC 1.3.1.9). Catalysed by enoyl-[acyl-carrier protein] reductase I: GV829_02620; enoyl-[acyl-carrier protein] reductase II: GV829_11805, GV829_00895. Alternatively: Tetradecanoyl-[acp] + NADP+ <=> trans-Tetradec-2-enoyl-[acp] + NADPH + H+ (R04967, EC 1.3.1.10). Catalysed by enoyl-[acyl-carrier protein] reductase I: GV829_02620.
25. Tetradecanoyl-[acp] + Malonyl-[acyl-carrier protein] => 3-Oxohexadecanoyl-[acp]. Tetradecanoyl-[acp] + Malonyl-[acyl-carrier protein] <=> 3-Oxohexadecanoyl-[acp] + CO2 + Acyl-carrier protein (R04968, EC 2.3.1.179). Catalysed by 3-oxoacyl-[acyl-carrier-protein] synthase II: fabF.
26. 3-Oxohexadecanoyl-[acp] <=> (3R)-3-Hydroxypalmitoyl-[acyl-carrier protein]. (3R)-3-Hydroxypalmitoyl-[acyl-carrier protein] + NADP+ <=> 3-Oxohexadecanoyl-[acp] + NADPH + H+ (R04543, EC 1.1.1.100). Catalysed by 3-oxoacyl-[acyl-carrier protein] reductase: GV829_11615, fabG, GV829_13930, GV829_01705, GV829_01945, GV829_02175, GV829_02180, GV829_02190.
27. (3R)-3-Hydroxypalmitoyl-[acyl-carrier protein] <=> trans-Hexadec-2-enoyl-[acp]. (3R)-3-Hydroxypalmitoyl-[acyl-carrier protein] <=> trans-Hexadec-2-enoyl-[acp] + H2O (R04544, EC 4.2.1.59). Catalysed by 3-hydroxyacyl-[acyl-carrier-protein] dehydratase: fabZ.
28. trans-Hexadec-2-enoyl-[acp] <=> Hexadecanoyl-[acp]. Hexadecanoyl-[acp] + NAD+ <=> trans-Hexadec-2-enoyl-[acp] + NADH + H+ (R04969, EC 1.3.1.9). Catalysed by enoyl-[acyl-carrier protein] reductase I: GV829_02620; enoyl-[acyl-carrier protein] reductase II: GV829_11805, GV829_00895. Alternatively: Hexadecanoyl-[acp] + NADP+ <=> trans-Hexadec-2-enoyl-[acp] + NADPH + H+ (R04970, EC 1.3.1.10). Catalysed by enoyl-[acyl-carrier protein] reductase I: GV829_02620.

## Fatty acid biosynthesis, initiation (module M00082, complete in this genome)
1. Acetyl-CoA <=> Malonyl-CoA. ATP + Acetyl-CoA + HCO3- <=> ADP + Orthophosphate + Malonyl-CoA (R00742, EC 6.4.1.2). Catalysed by acetyl-CoA carboxylase, biotin carboxylase subunit: accC (GV829_02030); acetyl-CoA carboxylase carboxyl transferase subunit alpha: GV829_08195; acetyl-CoA carboxylase carboxyl transferase subunit beta: GV829_10640; acetyl-CoA carboxylase biotin carboxyl carrier protein: accB (GV829_02025).
2. Malonyl-CoA => Malonyl-[acyl-carrier protein]. Malonyl-CoA + Acyl-carrier protein <=> CoA + Malonyl-[acyl-carrier protein] (R01626, EC 2.3.1.39). Catalysed by [acyl-carrier-protein] S-malonyltransferase: fabD (GV829_12920).
3. From the substrate of step 1: Acetyl-CoA => Acetyl-[acyl-carrier protein]. Reaction R01624. No gene is listed for this step.
4. Acetyl-[acyl-carrier protein] + Malonyl-[acyl-carrier protein] => Acetoacetyl-[acp]. Reaction R04355 (fabF), as in step 1 of module M00083.
- Alternative to steps 3-4: Acetyl-CoA + Malonyl-[acyl-carrier protein] => Acetoacetyl-[acp]. Acetyl-CoA + Malonyl-[acyl-carrier protein] <=> Acetoacetyl-[acp] + CoA + CO2 (R10707, EC 2.3.1.180). Catalysed by 3-oxoacyl-[acyl-carrier-protein] synthase III: GV829_07620.

## Further reactions
- Hexadecanoic acid => Palmitoyl-CoA. ATP + Hexadecanoic acid + CoA <=> AMP + Palmitoyl-CoA + Diphosphate (R01280, EC 6.2.1.3). Catalysed by long-chain-fatty-acid---CoA ligase: GV829_13090, GV829_02185, GV829_02350, GV829_02515.
- Acyl-[acyl-carrier protein] + Malonyl-[acyl-carrier protein] => 3-Oxoacyl-[acyl-carrier protein]. Acyl-[acyl-carrier protein] + Malonyl-[acyl-carrier protein] <=> 3-Oxoacyl-[acyl-carrier protein] + CO2 + Acyl-carrier protein (R02768, EC 2.3.1.179). Catalysed by 3-oxoacyl-[acyl-carrier-protein] synthase II: fabF.
- 3-Oxoacyl-[acyl-carrier protein] <=> (3R)-3-Hydroxyacyl-[acyl-carrier protein]. (3R)-3-Hydroxyacyl-[acyl-carrier protein] + NADP+ <=> 3-Oxoacyl-[acyl-carrier protein] + NADPH + H+ (R02767, EC 1.1.1.100). Catalysed by 3-oxoacyl-[acyl-carrier protein] reductase: GV829_11615, fabG, GV829_13930, GV829_01705, GV829_01945, GV829_02175, GV829_02180, GV829_02190.
- (3R)-3-Hydroxyacyl-[acyl-carrier protein] <=> trans-2,3-Dehydroacyl-[acyl-carrier protein]. (3R)-3-Hydroxyacyl-[acyl-carrier protein] <=> trans-2,3-Dehydroacyl-[acyl-carrier protein] + H2O (R10208, EC 4.2.1.59). Catalysed by 3-hydroxyacyl-[acyl-carrier-protein] dehydratase: fabZ.
- trans-2,3-Dehydroacyl-[acyl-carrier protein] <=> Acyl-[acyl-carrier protein]. Acyl-[acyl-carrier protein] + NAD+ <=> trans-2,3-Dehydroacyl-[acyl-carrier protein] + NADH + H+ (R01403, EC 1.3.1.9). Catalysed by enoyl-[acyl-carrier protein] reductase I: GV829_02620; enoyl-[acyl-carrier protein] reductase II: GV829_11805, GV829_00895.
- trans-2,3-Dehydroacyl-[acyl-carrier protein] <=> Acyl-[acyl-carrier protein]. Acyl-[acyl-carrier protein] + NADP+ <=> trans-2,3-Dehydroacyl-[acyl-carrier protein] + NADPH + H+ (R01404, EC 1.3.1.10). Catalysed by enoyl-[acyl-carrier protein] reductase I: GV829_02620.
- Hexadecanoyl-[acp] + Malonyl-[acyl-carrier protein] => 3-Oxostearoyl-[acp]. Hexadecanoyl-[acp] + Malonyl-[acyl-carrier protein] <=> 3-Oxostearoyl-[acp] + Acyl-carrier protein + CO2 (R07762, EC 2.3.1.179). Catalysed by 3-oxoacyl-[acyl-carrier-protein] synthase II: fabF.
- 3-Oxostearoyl-[acp] <=> (3R)-3-Hydroxyoctadecanoyl-[acyl-carrier protein]. 3-Oxostearoyl-[acp] + NADPH + H+ <=> (3R)-3-Hydroxyoctadecanoyl-[acyl-carrier protein] + NADP+ (R07763, EC 1.1.1.100). Catalysed by 3-oxoacyl-[acyl-carrier protein] reductase: GV829_11615, fabG, GV829_13930, GV829_01705, GV829_01945, GV829_02175, GV829_02180, GV829_02190.
- (3R)-3-Hydroxyoctadecanoyl-[acyl-carrier protein] <=> (2E)-Octadecenoyl-[acp]. (3R)-3-Hydroxyoctadecanoyl-[acyl-carrier protein] <=> (2E)-Octadecenoyl-[acp] + H2O (R07764, EC 2.3.1.-, 4.2.1.-). Catalysed by 3-hydroxyacyl-[acyl-carrier-protein] dehydratase: fabZ.
- (2E)-Octadecenoyl-[acp] <=> Octadecanoyl-[acyl-carrier protein]. (2E)-Octadecenoyl-[acp] + NADH + H+ <=> Octadecanoyl-[acyl-carrier protein] + NAD+ (R07765, EC 1.3.1.9). Catalysed by enoyl-[acyl-carrier protein] reductase I: GV829_02620; enoyl-[acyl-carrier protein] reductase II: GV829_11805, GV829_00895.
- Long-chain fatty acid => Long-chain acyl-CoA. ATP + Long-chain fatty acid + CoA <=> AMP + Diphosphate + Long-chain acyl-CoA (R00390, EC 6.2.1.3). Catalysed by long-chain-fatty-acid---CoA ligase: GV829_13090, GV829_02185, GV829_02350, GV829_02515.

## Other genes on the map
- GV829_12905: acyl carrier protein [K02078]
- GV829_02090: acyl carrier protein [K02078]

## Modules complete in this genome
- beta-Oxidation, acyl-CoA synthesis (M00086)
- Fatty acid biosynthesis, initiation (M00082)
- Fatty acid biosynthesis, elongation (M00083)
